# Chloroalkane and chloroalkene degradation - Paraburkholderia fungorum
KEGG pathway bfn00625
Organism: Paraburkholderia fungorum (Prokaryotes > Bacteria > Betaproteobacteria > Paraburkholderia)
Derived from the reference map by orthology, which does not show that the pathway is active here.
Class: Metabolism > Xenobiotics biodegradation and metabolism

[Reactions]
* Formaldehyde => Formate. Formaldehyde + NAD+ + H2O <=> Formate + NADH + H+ (R00604, EC 1.2.1.46). Catalysed by glutathione-independent formaldehyde dehydrogenase: fdhA (OI25_4018).
* 2-Chloroethanol => Chloroacetaldehyde. 2-Chloroethanol + 2 Ferricytochrome c <=> Chloroacetaldehyde + 2 Ferrocytochrome c + 2 H+ (R05285, EC 1.1.2.8). Catalysed by alcohol dehydrogenase (cytochrome c): OI25_3470.
* Chloroacetaldehyde => Chloroacetic acid. Chloroacetaldehyde + NAD+ + H2O <=> Chloroacetic acid + NADH + H+ (R05286, EC 1.2.1.3). Catalysed by aldehyde dehydrogenase (NAD+): OI25_126, OI25_215, OI25_4473, OI25_4566, OI25_4758, OI25_5053, OI25_657, OI25_7349.
* Chloroacetic acid => Glycolate. Chloroacetic acid + H2O <=> Glycolate + Hydrochloric acid (R05287, EC 3.8.1.2, 3.8.1.3). Catalysed by 2-haloacid dehalogenase: dehII (OI25_3110), dehII (OI25_4757), dehII (OI25_6821); haloacetate dehalogenase: OI25_1257, OI25_5712.
* trans-3-Chloro-2-propene-1-ol => trans-3-Chloroallyl aldehyde. trans-3-Chloro-2-propene-1-ol + NAD+ <=> trans-3-Chloroallyl aldehyde + NADH + H+ (R05233, EC 1.1.1.1). Catalysed by S-(hydroxymethyl)glutathione dehydrogenase / alcohol dehydrogenase: OI25_2165; alcohol dehydrogenase, propanol-preferring: OI25_3482.
* trans-3-Chloroallyl aldehyde => trans-3-Chloroacrylic acid. trans-3-Chloroallyl aldehyde + H2O <=> trans-3-Chloroacrylic acid + 2 H+ (R05237, EC 1.2.1.3). Catalysed by aldehyde dehydrogenase (NAD+): OI25_126, OI25_215, OI25_4473, OI25_4566, OI25_4758, OI25_5053, OI25_657, OI25_7349.
* cis-3-Chloro-2-propene-1-ol => cis-3-Chloroallyl aldehyde. cis-3-Chloro-2-propene-1-ol + NAD+ <=> cis-3-Chloroallyl aldehyde + NADH + H+ (R05234, EC 1.1.1.1). Catalysed by S-(hydroxymethyl)glutathione dehydrogenase / alcohol dehydrogenase: OI25_2165; alcohol dehydrogenase, propanol-preferring: OI25_3482.
* cis-3-Chloroallyl aldehyde => cis-3-Chloroacrylic acid. cis-3-Chloroallyl aldehyde + H2O <=> cis-3-Chloroacrylic acid + 2 H+ (R05238, EC 1.2.1.3). Catalysed by aldehyde dehydrogenase (NAD+): OI25_126, OI25_215, OI25_4473, OI25_4566, OI25_4758, OI25_5053, OI25_657, OI25_7349.
